Pathway: Cornified envelope formation - Tyto alba (Barn owl)
KEGG pathway tala04382
Organism: Tyto alba (Barn owl) (Eukaryotes > Animals > Birds > Strigiformes)
Derived from the reference map by orthology, which does not show that the pathway is active here.
Class: Organismal Systems > Development and regeneration

[Interactions and regulation (reference wiring, genes placed by orthology)]
  Ultra-long-chain omega-hydroxy fatty acid binds the complex of KRT80 group (KRT80, 104358441 [KRT2], 104358442 [KRT2], 104363203 [KRT2], 104363204 [KRT2], 104363205 [KRT2], 104365551 [KRT2], 104365552 [KRT2], 104366198 [KRT2], 104366445 [KRT2], 104366446 [KRT2], 104366447 [KRT2], 116960055 [KRT2], 116960158 [KRT2], 116962750 [KRT2], 116962759 [KRT2]) + DSG2/104362135 [DSG4].

[Genes]
  JUP (116963969): junction plakoglobin [K10056]
  PKP1 (104366026): plakophilin-1 [K10387]
  PKP2 (104360685): plakophilin-2 [K12642]
  PKP3 (116961602): plakophilin-3 isoform X1 [K28841]
  CLDN20 (104356942): claudin-20 [K06087]
  CLDN8 (104357584): claudin-8 [K06087]
  104357585: claudin-8-like [K06087]
  104359607: claudin-16 isoform X1 [K06087]
  CLDN1 (104361322): claudin-1 [K06087]
  CLDN18 (104361586): claudin-18 isoform X1 [K06087]
  CLDN12 (104362059): claudin-12 [K06087]
  CLDN19 (104362716): claudin-19 isoform X1 [K06087]
  104364113: claudin-22 [K06087]
  CLDN2 (104364624): claudin-2 [K06087]
  CLDN16 (104365977): claudin-16 [K06087]
  104366889: claudin-19 [K06087]
  CLDN14 (104366901): claudin-14 [K06087]
  CLDN10 (104367455): claudin-10 isoform X2 [K06087]
  104368890: claudin-4 [K06087]
  CLDN11 (104369385): claudin-11 [K06087]
  CLDN34 (116960153): claudin-34 [K06087]
  CLDN3 (116964213): claudin-3 [K06087]
  116964434: claudin-4-like [K06087]
  CLDN23 (116965178): claudin-23 [K06087]
  CLDN5 (116965351): claudin-5 [K06087]
  CLDN25 (122154123): putative claudin-25 [K06087]
  116963234: occludin [K06088]
  122153655: LOW QUALITY PROTEIN: occludin-like [K06088]
  TJP1 (104365183): tight junction protein ZO-1 isoform X1 [K05701]
  DSG2 (104357017): desmoglein-2 [K07597]
  104362135: desmoglein-1 [K07599]
  DSP (104363522): desmoplakin isoform X1 [K10381]
  104358441: keratin, type II cytoskeletal 4-like [K07605]
  104358442: keratin, type II cytoskeletal 3-like [K07605]
  104363203: keratin, type II cytoskeletal 5-like [K07605]
  104363204: keratin, type II cytoskeletal 5 [K07605]
  104363205: keratin, type II cytoskeletal 6A [K07605]
  104365551: keratin, type II cytoskeletal 5 [K07605]
  104365552: keratin, type II cytoskeletal 6A [K07605]
  104366198: keratin, type II cytoskeletal cochleal [K07605]
  104366445: keratin, type II cytoskeletal 4-like [K07605]
  104366446: keratin, type II cytoskeletal 4 [K07605]
  104366447: LOW QUALITY PROTEIN: keratin, type II cytoskeletal 7-like [K07605]
  KRT80 (104366676): keratin, type II cytoskeletal 80 [K07605]
  116960055: keratin, type II cytoskeletal 8-like [K07605]
  116960158: keratin, type II cytoskeletal 3-like [K07605]
  116962750: keratin, type II cytoskeletal 6A-like [K07605]
  116962759: LOW QUALITY PROTEIN: keratin, type II cytoskeletal cochleal-like [K07605]
  104355658: keratin, type I cytoskeletal 15 [K07604]
  KRT12 (104364361): keratin, type I cytoskeletal 12 isoform X1 [K07604]
  KRT20 (104364362): keratin, type I cytoskeletal 20 [K07604]
  104364363: keratin, type I cytoskeletal 15 [K07604]
  104364364: keratin, type I cytoskeletal 19 [K07604]
  KRT23 (104364365): keratin, type I cytoskeletal 23 isoform X1 [K07604]
  104369263: keratin, type I cytoskeletal 19 [K07604]
  104369264: keratin, type I cytoskeletal 14-like [K07604]
  104369265: keratin, type I cytoskeletal 19 [K07604]
  104369266: keratin, type I cytoskeletal 14 isoform X1 [K07604]
  116959076: keratin, type I cytoskeletal 14 isoform X1 [K07604]
  116963965: keratin, type I cytoskeletal 19-like [K07604]
  PLEC (116962908): LOW QUALITY PROTEIN: plectin [K10388]
  DST (104367119): LOW QUALITY PROTEIN: dystonin [K10382]
  COL17A1 (104356959): collagen alpha-1(XVII) chain [K07603]
  ITGA6 (104360353): integrin alpha-6 isoform X1 [K06485]
  ITGB4 (104368459): integrin beta-4 isoform X1 [K06525]
  LAMA3 (104367914): laminin subunit alpha-3 isoform X1 [K06240]
  LAMA5 (104368419): laminin subunit alpha-5 isoform X1 [K06240]
  LAMB3 (116965598): laminin subunit beta-3 [K06244]
  LAMC2 (104359574): LOW QUALITY PROTEIN: laminin subunit gamma-2 [K06246]
  COL4A4 (104357014): collagen alpha-4(IV) chain [K06237]
  COL4A6 (104359576): collagen alpha-6(IV) chain isoform X1 [K06237]
  COL4A2 (104361191): collagen alpha-2(IV) chain [K06237]
  COL4A1 (104362194): collagen alpha-1(IV) chain [K06237]
  COL4A5 (104363761): collagen alpha-5(IV) chain isoform X1 [K06237]
  COL4A3 (104368844): collagen alpha-3(IV) chain [K06237]
  COL7A1 (104361645): collagen alpha-1(VII) chain isoform X1 [K16628]
  EVPL (104366995): envoplakin [K10383]
  PPL (104364063): periplakin [K10386]
  KAZN (116965258): kazrin isoform X1 [K28344]
  104366566: protein-glutamine gamma-glutamyltransferase 5 [K05622; EC 2.3.2.13]
  TCHH (104359385): trichohyalin isoform X1 [K18626]
  104362468: protein-glutamine gamma-glutamyltransferase E [K05620; EC 2.3.2.13]
  S100A1 (116960576): protein S100-A1 isoform X1 [K23758]
  116960565: protein S100-A4-like [K23761]
  116960566: protein S100-A4-like [K23761]
  104367744: protein MRP-126 [K21128]
  104367746: protein S100-A9-like [K21128]
  116961215: protein S100-A10 [K17274]
  122152556: protein S100-A10 [K17274]
  S100A11 (104366636): protein S100-A11 isoform X1 [K23765]
  S100A13 (116960558): protein S100-A13 [K23765]
  S100A14 (116960578): protein S100-A14 [K23767]
  S100A16 (116963743): protein S100-A16 [K23768]
  ELOVL1 (104361477): elongation of very long chain fatty acids protein 1 [K10247; EC 2.3.1.199]
  ELOVL4 (104360148): elongation of very long chain fatty acids protein 4 [K10249; EC 2.3.1.199]
  104367355: LOW QUALITY PROTEIN: elongation of very long chain fatty acids protein 7-like [K10249; EC 2.3.1.199]
  116963276: cytochrome P450 4F22 [K17731; EC 1.14.14.177]
  SLC27A4 (104365150): long-chain fatty acid transport protein 4 [K08745; EC 6.2.1.-]
  SLC27A1 (116963066): long-chain fatty acid transport protein 1 isoform X1 [K08745; EC 6.2.1.-]
  SPTLC3 (104361470): serine palmitoyltransferase 3 isoform X1 [K00654; EC 2.3.1.50]
  SPTLC1 (104367513): serine palmitoyltransferase 1 isoform X1 [K00654; EC 2.3.1.50]
  SPTLC2 (104368345): serine palmitoyltransferase 2 [K00654; EC 2.3.1.50]
  KDSR (104363220): 3-ketodihydrosphingosine reductase [K04708; EC 1.1.1.102]
  CERS3 (104368379): ceramide synthase 3 isoform X2 [K24622; EC 2.3.1.297, 2.3.1.298]
  PNPLA1 (104359130): omega-hydroxyceramide transacylase isoform X1 [K16813; EC 2.3.1.296]
  ABHD5 (104369047): 1-acylglycerol-3-phosphate O-acyltransferase ABHD5 [K13699; EC 2.3.1.51]
  UGCG (104363375): ceramide glucosyltransferase [K00720; EC 2.4.1.80]
  ABCA12 (104365492): glucosylceramide transporter ABCA12 isoform X1 [K05646]
  TMEM79 (104366629): transmembrane protein 79 [K28333]
  116963178: LOW QUALITY PROTEIN: polyunsaturated fatty acid lipoxygenase ALOX15B-like [K18684; EC 4.2.1.152, 5.4.4.7]
  EPHX2 (116959311): bifunctional epoxide hydrolase 2 isoform X1 [K08726; EC 3.3.2.10, 3.1.3.76]
  104366019: lysosomal acid glucosylceramidase isoform X1 [K01201; EC 3.2.1.45]
  104366657: lysosomal acid glucosylceramidase [K01201; EC 3.2.1.45]
  122152381: lysosomal acid glucosylceramidase-like [K01201; EC 3.2.1.45]
  GBA2 (104358124): non-lysosomal glucosylceramidase isoform X2 [K17108; EC 3.2.1.45]
  PPP2CB (104356250): serine/threonine-protein phosphatase 2A catalytic subunit beta isoform [K04382; EC 3.1.3.16]
  PPP2CA (104363997): serine/threonine-protein phosphatase 2A catalytic subunit alpha isoform [K04382; EC 3.1.3.16]
  PPP2R2A (104356432): serine/threonine-protein phosphatase 2A 55 kDa regulatory subunit B alpha isoform isoform X1 [K04354]
  PPP2R2C (104361695): protein phosphatase 2, regulatory subunit B, gamma isoform X1 [K04354]
  PPP2R2D (104365524): serine/threonine-protein phosphatase 2A 55 kDa regulatory subunit B delta isoform [K04354]
  PPP2R2B (116964912): serine/threonine-protein phosphatase 2A 55 kDa regulatory subunit B beta isoform isoform X1 [K04354]
  PPP2R3C (104355832): serine/threonine-protein phosphatase 2A regulatory subunit B'' subunit gamma isoform X3 [K11583]
  PPP2R3B (104366332): serine/threonine-protein phosphatase 2A regulatory subunit B'' subunit beta isoform X1 [K11583]
  PPP2R3A (104366477): serine/threonine-protein phosphatase 2A regulatory subunit B'' subunit alpha [K11583]
  PPP2R5E (104360931): serine/threonine-protein phosphatase 2A 56 kDa regulatory subunit epsilon isoform isoform X3 [K11584]
  PPP2R5D (104362256): serine/threonine-protein phosphatase 2A 56 kDa regulatory subunit delta isoform [K11584]
  PPP2R5A (104363348): serine/threonine-protein phosphatase 2A 56 kDa regulatory subunit alpha isoform isoform X1 [K11584]
  PPP2R5C (104367127): serine/threonine-protein phosphatase 2A 56 kDa regulatory subunit gamma isoform isoform X3 [K11584]
  FURIN (116958969): furin [K01349; EC 3.4.21.75]
  PCSK6 (104361779): proprotein convertase subtilisin/kexin type 6 [K08672; EC 3.4.21.-]
  ST14 (116958959): suppressor of tumorigenicity 14 protein isoform X4 [K08670; EC 3.4.21.109]
  104357376: protein-arginine deiminase type-1 isoform X1 [K01481; EC 3.5.3.15]
  104367344: protein-arginine deiminase type-2 isoform X1 [K01481; EC 3.5.3.15]
  116965413: LOW QUALITY PROTEIN: protein-arginine deiminase type-1-like [K01481; EC 3.5.3.15]
  CAPN11 (104362336): calpain-11 [K01367; EC 3.4.22.52]
  BLMH (104369181): bleomycin hydrolase [K01372; EC 3.4.22.40]
  HAL (104368341): histidine ammonia-lyase [K01745; EC 4.3.1.3]
